L-proline degradation into L-glutamate in Halorubrum kocurii JCM 14978

Class: Amino-acid degradation. Proteins placed by automatic annotation (unreviewed entries).

Sub-pathway: L-glutamate from L-proline
Step 1 of 2: proline dehydrogenase (EC 1.5.5.2). Genes: C468_17334 (M0NGH4), C468_10927 (M0NXM1)
  L-proline + a quinone = (S)-1-pyrroline-5-carboxylate + a quinol + H(+) [RHEA:23784]
